KBase model GCF_000023965.1: Lipopolysaccharide biosynthesis
Organism: Halomicrobium mukohataei DSM 12286
18 reactions.
The model file names no subsystems; reactions are grouped by the subsystem or pathway that their identifiers have in BiGG, VMH, KEGG or MetaCyc, so a group may be only a fragment of its pathway.

1. D-glycero-beta-D-manno-heptose-7-phosphate aldose-ketose-isomerase, EC 5.3.1.28
   Sedoheptulose7-phosphate → D-Glycero-D-manno-heptose7-phosphate  (cytosol)
   KEGG R09768

2. ATP:D-glycero-beta-D-manno-heptose 7-phosphate 1-phosphotransferase, EC 2.7.1.167
   ATP + D-Glycero-D-manno-heptose7-phosphate → ADP + H+ + D-Glycero-D-manno-heptose1-7-bisphosphate  (cytosol)
   KEGG R05646

3. D-glycero-beta-D-manno-heptose 1,7-bisphosphate 7-phosphohydrolase, EC 3.1.3.82
   H2O + D-Glycero-D-manno-heptose1-7-bisphosphate → Phosphate + D-Glycero-D-manno-heptose1-phosphate  (cytosol)
   KEGG R05647

4. ATP:D-glycero-beta-D-manno-heptose 1-phosphate adenylyltransferase, EC 2.7.7.70
   ATP + D-Glycero-D-manno-heptose1-phosphate → PPi + ADP-D-glycero-D-manno-heptose  (cytosol)
   KEGG R05644

5. ADP-D-glycero-D-manno-heptose 6-epimerase, EC 5.1.3.20
   ADP-D-glycero-D-manno-heptose → ADP-L-glycero-D-manno-heptose  (cytosol)
   KEGG R05176

6. (R)-3-Hydroxytetradecanoly-[acyl-carrier-protein]:UDP-N-acetyl-glucosamine 3-O-(3-hydroxytetradecanoyl)transferase, EC 2.3.1.129
   UDP-N-acetylglucosamine + H+ + HMA → UDP-3-O-(beta-hydroxymyristoyl)-N-acetylglucosamine + ACP  (cytosol)
   KEGG R04567

7. UDP-3-O-[(3R)-3-hydroxymyristoyl]-N-acetylglucosamine amidohydrolase, EC 3.5.1.108
   H2O + UDP-3-O-(beta-hydroxymyristoyl)-N-acetylglucosamine → Acetate + UDP-3-O-(beta-hydroxymyristoyl)-D-glucosamine  (cytosol)
   KEGG R04587

8. (3R)-3-hydroxymyristoyl-[acyl-carrier protein]:UDP-3-O-[(3R)-3-hydroxymyristoyl]-alpha-D-glucosamine N-acetyltransferase, EC 2.3.1.191
   UDP-3-O-(beta-hydroxymyristoyl)-D-glucosamine + HMA → UDP-2,3-bis(3-hydroxytetradecanoyl)glucosamine + ACP  (cytosol)
   KEGG R04550

9. UDP-2,3-bis(3-hydroxytetradecanoyl)glucosamine:2,3-bis-(3-hydroxytetradecanoyl)-alpha-D-glucosaminyl-1-phosphate 2,3-bis(3-hydroxytetradecanoyl)-glucosaminyltransferase, EC 2.4.1.182
   UDP-2,3-bis(3-hydroxytetradecanoyl)glucosamine + Lipid X → UDP + Lipid A disaccharide  (cytosol)
   KEGG R04606

10. ATP:2,3,2',3'-tetrakis(3-hydroxytetradecanoyl)-D-glucosaminyl-beta-D-1,6-glucosaminyl-alpha-phosphate 4-O'-phosphotransferase, EC 2.7.1.130
   ATP + Lipid A disaccharide → ADP + H+ + Lipid IV(A)  (cytosol)
   KEGG R04657

11. CMP-3-deoxy-D-manno-oct-2-ulosonate:lipid IVA 3-deoxy-D-manno-oct-2-ulosonate transferase, EC 2.4.99.12
   CMP-KDO + Lipid IV(A) → CMP + H+ + KDO-lipid IV(A)  (cytosol)
   KEGG R04658

12. CMP-3-deoxy-D-manno-oct-2-ulosonate:(KDO)-lipid IVA 3-deoxy-D-manno-oct-2-ulosonate transferase, EC 2.4.99.13
   CMP-KDO + KDO-lipid IV(A) → CMP + H+ + kdo2-lipid iva  (cytosol)
   KEGG R06285

13. Endotoxin Synthesis (lauroyl transferase), EC 2.3.1.-, 2.3.1.241
   kdo2-lipid iva + Dodecanoyl-ACP → Lauroyl-KDO2-lipid IV(A) + ACP  (cytosol)
   KEGG R05146

14. Endotoxin Synthesis (myristoyl transferase), EC 2.3.1.-
   Lauroyl-KDO2-lipid IV(A) + Myristoyl-ACP → kdo2-lipid a + ACP  (cytosol)
   KEGG R05075

15. UDP-2,3-bis[(3R)-3-hydroxymyristoyl]-alpha-D-glucosamine 2,3-bis[(3R)-3-hydroxymyristoyl]-beta-D-glucosaminyl 1-phosphate phosphohydrolase, EC 3.6.1.54
   H2O + UDP-2,3-bis(3-hydroxytetradecanoyl)glucosamine → 2 H+ + UMP + Lipid X  (cytosol)
   KEGG R04549

16. phosphoenolpyruvate:D-arabinose-5-phosphate C-(1-carboxyvinyl)transferase (phosphate-hydrolysing, 2-carboxy-2-oxoethyl-forming), EC 2.5.1.55, 4.1.2.16
   H2O + Phosphoenolpyruvate + D-Arabinose5-phosphate → Phosphate + 3-Deoxy-D-manno-octulosonate8-phosphate  (cytosol)
   KEGG R03254

17. 3-Deoxy-D-manno-octulosonate-8-phosphate 8-phosphohydrolase, EC 3.1.3.45
   H2O + 3-Deoxy-D-manno-octulosonate8-phosphate → Phosphate + KDO  (cytosol)
   KEGG R03350

18. CTP:3-deoxy-D-manno-octulosonate cytidylyltransferase, EC 2.7.7.38
   CTP + KDO → PPi + H+ + CMP-KDO  (cytosol)
   KEGG R03351